Organism: Rossellomorea aquimaris. Proteins placed by automatic annotation (unreviewed entries).

Sub-pathway: phosphatidylglycerol from CDP-diacylglycerol
Step 1 of 2: CDP-diacylglycerol--glycerol-3-phosphate 1-phosphatidyltransferase (EC 2.7.8.5). Genes: BHE18_05870 (A0A1J6W3H8)
  a CDP-1,2-diacyl-sn-glycerol + sn-glycerol 3-phosphate = a 1,2-diacyl-sn-glycero-3-phospho-(1'-sn-glycero-3'-phosphate) + CMP + H(+) [RHEA:12593]

Pathway: phosphatidylglycerol biosynthesis (phospholipid metabolism) in Rossellomorea aquimaris.
